Nicotinate and nicotinamide metabolism - Leisingera methylohalidivorans
KEGG pathway lmd00760
Organism: Leisingera methylohalidivorans (Prokaryotes > Bacteria > Alphaproteobacteria > Leisingera)
Projected from a reference pathway through KEGG orthologs, so not all of it need apply to this organism.
Only part of this genome's gene assignments is listed here.
Class: Metabolism > Metabolism of cofactors and vitamins

NAD biosynthesis, aspartate => quinolinate => NAD (module M00115, complete in this genome):
1) L-Aspartate => Iminoaspartate. L-Aspartate + Oxygen <=> Iminoaspartate + Hydrogen peroxide (R00481, EC 1.4.3.16). Catalysed by L-aspartate oxidase: METH_01955. Alternatively: L-Aspartate + NAD+ <=> Iminoaspartate + NADH + H+ (R07410, EC 1.4.1.21). Catalysed by aspartate dehydrogenase: METH_15670. Alternatively: L-Aspartate + NADP+ <=> Iminoaspartate + NADPH + H+ (R07407, EC 1.4.1.21). Catalysed by aspartate dehydrogenase: METH_15670.
2) Iminoaspartate => Quinolinate. Quinolinate + 2 H2O + Orthophosphate <=> Iminoaspartate + Glycerone phosphate (R04292, EC 2.5.1.72). Catalysed by quinolinate synthase: METH_01960.
3) Quinolinate => Nicotinate D-ribonucleotide. Nicotinate D-ribonucleotide + Diphosphate + CO2 <=> Quinolinate + 5-Phospho-alpha-D-ribose 1-diphosphate (R03348, EC 2.4.2.19). Catalysed by nicotinate-nucleotide pyrophosphorylase (carboxylating): METH_01950, METH_16995.
4) Nicotinate D-ribonucleotide <=> Deamino-NAD+. ATP + Nicotinate D-ribonucleotide <=> Diphosphate + Deamino-NAD+ (R03005, EC 2.7.7.18). Catalysed by nicotinate-nucleotide adenylyltransferase: METH_01910.
5) Deamino-NAD+ => NAD+. ATP + Deamino-NAD+ + Ammonia <=> AMP + Diphosphate + NAD+ (R00189, EC 6.3.1.5). Catalysed by NAD+ synthase: METH_01755.

Further reactions:
- Maleamate => Maleic acid. Maleic acid + Ammonia <=> Maleamate + H2O (R03540, EC 3.5.1.107). Catalysed by maleamate amidohydrolase: METH_16480.
- Maleic acid <=> Fumarate (R01087, EC 5.2.1.1). Catalysed by maleate isomerase: METH_15515, METH_17325, METH_21510.
- Succinate semialdehyde => Succinate. Succinate semialdehyde + NAD+ + H2O <=> Succinate + NADH + H+ (R00713, EC 1.2.1.16). Catalysed by succinate-semialdehyde dehydrogenase / glutarate-semialdehyde dehydrogenase: gabD (METH_15325).
- Succinate semialdehyde => Succinate. Succinate semialdehyde + NADP+ + H2O <=> Succinate + NADPH + H+ (R00714, EC 1.2.1.16, 1.2.1.79). Catalysed by succinate-semialdehyde dehydrogenase / glutarate-semialdehyde dehydrogenase: gabD.
- Nicotinate D-ribonucleotide <=> Nicotinate. Nicotinate D-ribonucleotide + Diphosphate + ADP + Orthophosphate <=> Nicotinate + 5-Phospho-alpha-D-ribose 1-diphosphate + ATP + H2O + H+ (R01724, EC 6.3.4.21). Catalysed by nicotinate phosphoribosyltransferase: METH_19015.
- Nicotinate D-ribonucleotide => Nicotinate D-ribonucleoside. Nicotinate D-ribonucleotide + H2O <=> Nicotinate D-ribonucleoside + Orthophosphate (R03346, EC 3.1.3.5). Catalysed by 5'/3'-nucleotidase: METH_11890; 5'-nucleotidase / UDP-sugar diphosphatase: METH_07245.
- Nicotinate D-ribonucleoside <=> Nicotinate. Nicotinate D-ribonucleoside + Orthophosphate <=> Nicotinate + alpha-D-Ribose 1-phosphate + H+ (R02295, EC 2.4.2.1). Catalysed by purine-nucleoside phosphorylase: deoD (METH_03390).
- Deamino-NAD+ => Nicotinate D-ribonucleotide. Deamino-NAD+ + H2O <=> AMP + Nicotinate D-ribonucleotide (R03004, EC 3.6.1.22, 3.6.1.9). Catalysed by NAD+ diphosphatase: METH_02605; nucleoside triphosphate diphosphatase: METH_10765.
- Nicotinamide => Nicotinate. Nicotinamide + H2O <=> Nicotinate + Ammonia (R01268, EC 3.5.1.19). Catalysed by nicotinamidase/pyrazinamidase: METH_19025.
- NAD+ => Nicotinamide D-ribonucleotide. NAD+ + H2O <=> AMP + Nicotinamide D-ribonucleotide (R00103, EC 3.6.1.22, 3.6.1.9). Catalysed by NAD+ diphosphatase: METH_02605; nucleoside triphosphate diphosphatase: METH_10765.
- Nicotinamide D-ribonucleotide <=> NAD+. ATP + Nicotinamide D-ribonucleotide <=> Diphosphate + NAD+ (R00137, EC 2.7.7.18). Catalysed by nicotinate-nucleotide adenylyltransferase: METH_01910.
- NAD+ => NADP+. ATP + NAD+ <=> ADP + NADP+ (R00104, EC 2.7.1.23). Catalysed by NAD+ kinase: ppnK (METH_07085).
- NAD+ <=> NADP+. NADPH + NAD+ <=> NADP+ + NADH (R00112, EC 1.6.1.1). Catalysed by NAD(P) transhydrogenase: METH_18675.
- NAD+ => Nicotinamide. NAD+ + Histone N6-acetyl-L-lysine + H2O <=> Nicotinamide + Histone-L-lysine + O-Acetyl-ADP-ribose + H+ (R10633, EC 2.3.1.286). Catalysed by NAD-dependent protein deacetylase/lipoamidase: METH_05315.
- NAD+ => Nicotinamide. NAD+ + Protein N6-acetyl-L-lysine + H2O <=> Nicotinamide + Protein lysine + O-Acetyl-ADP-ribose + H+ (R10634, EC 2.3.1.286). Catalysed by NAD-dependent protein deacetylase/lipoamidase: METH_05315.
- NAD+ <=> NADP+. NADPH + NAD+ + H+ <=> NADP+ + NADH + H+ (R13176, EC 7.1.1.1). Catalysed by proton-translocating NAD(P)+ transhydrogenase subunit alpha: METH_04460, METH_12325; proton-translocating NAD(P)+ transhydrogenase subunit beta: pntB (METH_04465), pntB (METH_12320).
- Nicotinamide D-ribonucleotide => Nicotinate D-ribonucleotide. Nicotinamide D-ribonucleotide + H2O <=> Nicotinate D-ribonucleotide + Ammonia (R02322, EC 3.5.1.42). Catalysed by nicotinamide-nucleotide amidase: METH_09935.
- Nicotinamide D-ribonucleotide => Nicotinamide-beta-riboside. Nicotinamide D-ribonucleotide + H2O <=> Nicotinamide-beta-riboside + Orthophosphate (R02323, EC 3.1.3.5). Catalysed by 5'/3'-nucleotidase: METH_11890; 5'-nucleotidase / UDP-sugar diphosphatase: METH_07245.
- Nicotinamide-beta-riboside <=> Nicotinamide. Nicotinamide-beta-riboside + Orthophosphate <=> Nicotinamide + alpha-D-Ribose 1-phosphate (R02294, EC 2.4.2.1). Catalysed by purine-nucleoside phosphorylase: deoD.

Modules complete in this genome:
- NAD biosynthesis, aspartate => quinolinate => NAD (M00115)
